Thiamine metabolism in Jutongia huaianensis
Subsystem of 2763668.3 (emmamglass/ProbioticsAndWomensHealth), a genome-scale metabolic model of Jutongia huaianensis. It holds 9 reactions and 10 genes.
The model file names no subsystems; reactions are grouped by the subsystem or pathway that their identifiers have in BiGG, VMH, KEGG or MetaCyc, so a group may be only a fragment of its pathway.
Identifiers like cia:BEN51_07780 are KEGG genes, often of other species, which seem to stand in for this genome's matching genes.

1. Hydroxyethylthiazole Kinase, EC 2.7.1.50
   4-Methyl-5--2-hydroxyethyl-thiazole + ATP ⇌ ADP + H+ + 4-Methyl-5--2-phosphoethyl-thiazole  (cytosol)
   Genes: cia:BEN51_07780

2. Tmp-Ppase, EC 2.5.1.3
   H+ + 4-Methyl-5--2-phosphoethyl-thiazole + 4-Amino-2-methyl-5-diphosphomethylpyrimidine ⇌ PPi + Thiamine phosphate  (cytosol)
   Genes: bprs:CK3_22240 or ehl:EHLA_1353

3. Rxnqt-4191.D, EC 3.1.3.-, 3.1.3.100, 3.1.3.2
   H2O + Thiamine phosphate → Thiamin + Phosphate + H+  (cytosol)
   Genes: rho:RHOM_09985 or psuu:Psuf_007680

4. Thiamine Pyrophosphokinase, EC 2.7.6.2
   ATP + Thiamin ⇌ AMP + TPP + H+  (cytosol)
   Genes: anr:Ana3638_15695

5. Thiamin Diphosphate Phosphohydrolase, EC 3.6.1.15
   TPP + H2O ⇌ Phosphate + H+ + Thiamine phosphate  (cytosol)
   Genes: rho:RHOM_09985 or psuu:Psuf_007680

6. ATP:thiamin-phosphate phosphotransferase, EC 2.7.4.16
   ATP + Thiamine phosphate → ADP + TPP  (cytosol)
   Genes: mzh:Mzhil_0285

7. Hydroxymethylpyrimidine Kinase (Phosphorylating), EC 2.7.1.49
   Toxopyrimidine + ATP ⇌ ADP + H+ + 4-Amino-5-phosphomethyl-2-methylpyrimidine  (cytosol)
   Genes: rob:CK5_17310

8. Hydroxymethylpyrimidine Phosphokinase, EC 2.7.4.7
   4-Amino-5-phosphomethyl-2-methylpyrimidine + ATP ⇌ ADP + 4-Amino-2-methyl-5-diphosphomethylpyrimidine  (cytosol)
   Genes: rob:CK5_17310

9. 1-Deoxy-D-Xylulose-5-Phosphate Synthase, EC 2.2.1.7
   Pyruvate + H+ + Glyceraldehyde3-phosphate → 1-deoxy-D-xylulose5-phosphate + CO2  (cytosol)
   Genes: cpy:Cphy_2511 or coo:CCU_16750

Genes: bprs:CK3_22240, ehl:EHLA_1353, cia:BEN51_07780, rob:CK5_17310, rho:RHOM_09985, psuu:Psuf_007680, cpy:Cphy_2511, coo:CCU_16750, mzh:Mzhil_0285, anr:Ana3638_15695